One subsystem of 712710.42 (emmamglass/ProbioticsAndWomensHealth), a genome-scale metabolic model of Tannerella serpentiformis: 4 reactions and 3 genes.
The model file names no subsystems; reactions are grouped by the subsystem or pathway that their identifiers have in BiGG, VMH, KEGG or MetaCyc, so a group may be only a fragment of its pathway.
Identifiers like laj:A0128_11770 are KEGG genes, often of other species, which seem to stand in for this genome's matching genes.

1. Propanoyl-Coa:(Acceptor) 2,3-Oxidoreductase, EC 1.3.99.3
   Acrylyl-CoA + FADH2 → FAD + Propionyl-CoA  (cytosol)
   Genes: laj:A0128_11770

2. L-Aspartate 1-Carboxy-Lyase (Beta-Alanine-Forming), EC 4.1.1.11, 4.1.1.15
   L-Aspartate + H+ → beta-Alanine + CO2  (cytosol)
   Genes: toh:BCB71_08405

3. Pantoate:Beta-Alanine Ligase (Amp-Forming), EC 6.3.2.1
   beta-Alanine + Pantoate + ATP → PPi + AMP + 2 H+ + PAN  (cytosol)
   Genes: toh:BCB71_08400

4. L-Alanine:3-oxopropanoate aminotransferase, EC 2.6.1.18
   L-Alanine + 3-Oxopropanoate ⇌ Pyruvate + beta-Alanine  (cytosol)

Genes: laj:A0128_11770, toh:BCB71_08400, toh:BCB71_08405

Subsystem: beta-Alanine metabolism